Protein glycosylation in Cryobacterium tepidiphilum

Class: Protein modification. Proteins placed by automatic annotation (unreviewed entries).

Other members. Genes: EEJ31_05775 (A0A3M8LDW0)
